A KEGG organism pathway
Organism: Sinomicrobium kalidii (Prokaryotes > Bacteria > Bacteroidota > Sinomicrobium)
The steps and any description are KEGG's general ones. This genome's genes are matched to them by orthology.
Only part of this genome's gene assignments is listed here.

[Reaction sequence 1]
1. Pyruvate + Thiamin diphosphate => 2-(alpha-Hydroxyethyl)thiamine diphosphate. Pyruvate + Thiamin diphosphate <=> 2-(alpha-Hydroxyethyl)thiamine diphosphate + CO2 (R00014, EC 1.2.4.1). Catalysed by pyruvate dehydrogenase E1 component subunit alpha: pdhA (LS482_06305); pyruvate dehydrogenase E1 component subunit beta: LS482_05040.
2. 2-(alpha-Hydroxyethyl)thiamine diphosphate + Enzyme N6-(lipoyl)lysine <=> [Dihydrolipoyllysine-residue acetyltransferase] S-acetyldihydrolipoyllysine + Thiamin diphosphate (R03270, EC 1.2.4.1). Catalysed by pyruvate dehydrogenase E1 component subunit alpha: pdhA; pyruvate dehydrogenase E1 component subunit beta: LS482_05040.
3. [Dihydrolipoyllysine-residue acetyltransferase] S-acetyldihydrolipoyllysine => Acetyl-CoA + Enzyme N6-(dihydrolipoyl)lysine. Acetyl-CoA + Enzyme N6-(dihydrolipoyl)lysine <=> CoA + [Dihydrolipoyllysine-residue acetyltransferase] S-acetyldihydrolipoyllysine (R02569, EC 2.3.1.12). Catalysed by pyruvate dehydrogenase E2 component (dihydrolipoyllysine-residue acetyltransferase): LS482_06300.
- Alternative to steps 1-3: Pyruvate => Acetyl-CoA. Pyruvate + CoA + NAD+ <=> Acetyl-CoA + CO2 + NADH + H+ (R00209, EC 1.2.1.104). Catalysed by pyruvate dehydrogenase E1 component subunit alpha: pdhA; pyruvate dehydrogenase E1 component subunit beta: LS482_05040; dihydrolipoyl dehydrogenase: lpdA (LS482_01495), lpdA (LS482_15935); pyruvate dehydrogenase E2 component (dihydrolipoyllysine-residue acetyltransferase): LS482_06300.
4. Enzyme N6-(dihydrolipoyl)lysine <=> Enzyme N6-(lipoyl)lysine. Enzyme N6-(dihydrolipoyl)lysine + NAD+ <=> Enzyme N6-(lipoyl)lysine + NADH + H+ (R07618, EC 1.8.1.4). Catalysed by dihydrolipoyl dehydrogenase: lpdA.

[Reaction sequence 2]
1. Octanoyl-[acp] => [Lipoyl-carrier protein E2]-N6-octanoyl-L-lysine. Octanoyl-[acp] + Lipoyl-carrier protein E2 <=> [Lipoyl-carrier protein E2]-N6-octanoyl-L-lysine + Acyl-carrier protein (R12427, EC 2.3.1.181). Catalysed by lipoyl(octanoyl) transferase: lipB (LS482_14050).
2. [Lipoyl-carrier protein E2]-N6-octanoyl-L-lysine => Enzyme N6-(dihydrolipoyl)lysine. [Lipoyl-carrier protein E2]-N6-octanoyl-L-lysine + [Fe-S] cluster scaffold protein carrying a [4Fe-4S]2+ cluster + 2 S-Adenosyl-L-methionine + 2 Reduced [2Fe-2S] ferredoxin + 8 H+ <=> Enzyme N6-(dihydrolipoyl)lysine + [Fe-S] cluster scaffold protein + 2 Hydrogen sulfide + 4 Fe2+ + 2 L-Methionine + 2 5'-Deoxyadenosine + 2 Oxidized [2Fe-2S] ferredoxin (R12423, EC 2.8.1.8). Catalysed by lipoyl synthase: lipA (LS482_14775).
3. From the substrate of step 1: Octanoyl-[acp] => [Glycine cleavage system H]-N6-octanoyl-L-lysine. Octanoyl-[acp] + Glycine cleavage system H <=> [Glycine cleavage system H]-N6-octanoyl-L-lysine + Acyl-carrier protein (R12428, EC 2.3.1.181). Catalysed by lipoyl(octanoyl) transferase: lipB.
4. [Glycine cleavage system H]-N6-octanoyl-L-lysine => Dihydrolipoylprotein. [Glycine cleavage system H]-N6-octanoyl-L-lysine + [Fe-S] cluster scaffold protein carrying a [4Fe-4S]2+ cluster + 2 S-Adenosyl-L-methionine + 2 Reduced [2Fe-2S] ferredoxin + 8 H+ <=> Dihydrolipoylprotein + [Fe-S] cluster scaffold protein + 2 Hydrogen sulfide + 4 Fe2+ + 2 L-Methionine + 2 5'-Deoxyadenosine + 2 Oxidized [2Fe-2S] ferredoxin (R12424, EC 2.8.1.8). Catalysed by lipoyl synthase: lipA.

[Reaction sequence 3]
1. Glycine + Lipoylprotein <=> [Protein]-S8-aminomethyldihydrolipoyllysine + CO2 (R03425, EC 1.4.4.2). Catalysed by glycine cleavage system P protein (glycine dehydrogenase): gcvP (LS482_12635).
2. [Protein]-S8-aminomethyldihydrolipoyllysine + Tetrahydrofolate <=> Dihydrolipoylprotein + 5,10-Methylenetetrahydrofolate + Ammonia (R04125, EC 2.1.2.10). Catalysed by glycine cleavage system T protein (aminomethyltransferase): gcvT (LS482_21295).
3. Dihydrolipoylprotein <=> Lipoylprotein. Dihydrolipoylprotein + NAD+ <=> Lipoylprotein + NADH + H+ (R03815, EC 1.8.1.4). Catalysed by dihydrolipoyl dehydrogenase: lpdA.
4. From the substrate of step 2: Glycine + Tetrahydrofolate => Ammonia + 5,10-Methylenetetrahydrofolate. Glycine + Tetrahydrofolate + NAD+ <=> 5,10-Methylenetetrahydrofolate + Ammonia + CO2 + NADH + H+ (R01221, EC 1.4.1.27). Catalysed by glycine cleavage system P protein (glycine dehydrogenase): gcvP; dihydrolipoyl dehydrogenase: lpdA; glycine cleavage system T protein (aminomethyltransferase): gcvT; glycine cleavage system H protein: gcvH (LS482_11530).

[Further reactions]
- [Dihydrolipoyllysine-residue succinyltransferase] S-glutaryldihydrolipoyllysine => Enzyme N6-(dihydrolipoyl)lysine + Glutaryl-CoA. Glutaryl-CoA + Enzyme N6-(dihydrolipoyl)lysine <=> CoA + [Dihydrolipoyllysine-residue succinyltransferase] S-glutaryldihydrolipoyllysine (R02571, EC 2.3.1.61). Catalysed by 2-oxoglutarate dehydrogenase E2 component (dihydrolipoamide succinyltransferase): odhB (LS482_07810), LS482_15450.
- [Dihydrolipoyllysine-residue succinyltransferase] S-succinyldihydrolipoyllysine => Succinyl-CoA + Enzyme N6-(dihydrolipoyl)lysine. Succinyl-CoA + Enzyme N6-(dihydrolipoyl)lysine <=> CoA + [Dihydrolipoyllysine-residue succinyltransferase] S-succinyldihydrolipoyllysine (R02570, EC 2.3.1.61). Catalysed by 2-oxoglutarate dehydrogenase E2 component (dihydrolipoamide succinyltransferase): odhB, LS482_15450.

The pathway described above: Lipoic acid metabolism - Sinomicrobium kalidii
KEGG pathway sinh00785
Class: Metabolism > Metabolism of cofactors and vitamins

[Modules complete in this genome]
- Glycine cleavage system (M00621)
- Pyruvate oxidation, pyruvate => acetyl-CoA (M00307)
- Lipoic acid biosynthesis, plants and bacteria, octanoyl-ACP => dihydrolipoyl-E2/H (M00881)
